Phosphonate and phosphinate metabolism in Komagataella pastoris
Subsystem of Komagataella_pastoris (Yeast-Species-GEMs, models), a genome-scale metabolic model of Komagataella pastoris. It holds 18 reactions and 3 genes.

1. choline phosphate cytididyltransferase, EC 2.7.7.15
   choline phosphate + CTP + H+ → CDP-choline + diphosphate  (cytoplasm)
   Genes: PAS_chr2-2_0401

2. phosphoethanolamine cytidyltransferase, EC 2.7.7.14
   CTP + H+ + O-phosphoethanolamine → CDP-ethanolamine + diphosphate  (cytoplasm)
   Genes: PAS_chr4_0408

3. ethanolaminephosphotransferase (1-16:0, 2-16:1), ER membrane, EC 2.7.8.1, 2.7.8.2
   diglyceride (1-16:0, 2-16:1) + CDP-ethanolamine → H+ + CMP + phosphatidylethanolamine (1-16:0, 2-16:1)  (endoplasmic reticulum membrane)
   Genes: PAS_chr2-2_0357

4. ethanolaminephosphotransferase (1-16:1, 2-16:1), ER membrane, EC 2.7.8.1, 2.7.8.2
   diglyceride (1-16:1, 2-16:1) + CDP-ethanolamine → H+ + CMP + phosphatidylethanolamine (1-16:1, 2-16:1)  (endoplasmic reticulum membrane)
   Genes: PAS_chr2-2_0357

5. ethanolaminephosphotransferase (1-18:0, 2-16:1), ER membrane, EC 2.7.8.1, 2.7.8.2
   diglyceride (1-18:0, 2-16:1) + CDP-ethanolamine → H+ + CMP + phosphatidylethanolamine (1-18:0, 2-16:1)  (endoplasmic reticulum membrane)
   Genes: PAS_chr2-2_0357

6. ethanolaminephosphotransferase (1-18:1, 2-16:1), ER membrane, EC 2.7.8.1, 2.7.8.2
   diglyceride (1-18:1, 2-16:1) + CDP-ethanolamine → H+ + CMP + phosphatidylethanolamine (1-18:1, 2-16:1)  (endoplasmic reticulum membrane)
   Genes: PAS_chr2-2_0357

7. ethanolaminephosphotransferase (1-16:0, 2-18:1), ER membrane, EC 2.7.8.1, 2.7.8.2
   diglyceride (1-16:0, 2-18:1) + CDP-ethanolamine → H+ + CMP + phosphatidylethanolamine (1-16:0, 2-18:1)  (endoplasmic reticulum membrane)
   Genes: PAS_chr2-2_0357

8. ethanolaminephosphotransferase (1-16:1, 2-18:1), ER membrane, EC 2.7.8.1, 2.7.8.2
   diglyceride (1-16:1, 2-18:1) + CDP-ethanolamine → H+ + CMP + phosphatidylethanolamine (1-16:1, 2-18:1)  (endoplasmic reticulum membrane)
   Genes: PAS_chr2-2_0357

9. ethanolaminephosphotransferase (1-18:0, 2-18:1), ER membrane, EC 2.7.8.1, 2.7.8.2
   diglyceride (1-18:0, 2-18:1) + CDP-ethanolamine → H+ + CMP + phosphatidylethanolamine (1-18:0, 2-18:1)  (endoplasmic reticulum membrane)
   Genes: PAS_chr2-2_0357

10. ethanolaminephosphotransferase (1-18:1, 2-18:1), ER membrane, EC 2.7.8.1, 2.7.8.2
   diglyceride (1-18:1, 2-18:1) + CDP-ethanolamine → H+ + CMP + phosphatidylethanolamine (1-18:1, 2-18:1)  (endoplasmic reticulum membrane)
   Genes: PAS_chr2-2_0357

11. cholinephosphotransferase (1-16:0, 2-16:1), ER membrane, EC 2.7.8.1, 2.7.8.2
   diglyceride (1-16:0, 2-16:1) + CDP-choline → H+ + CMP + phosphatidylcholine (1-16:0, 2-16:1)  (endoplasmic reticulum membrane)
   Genes: PAS_chr2-2_0357

12. cholinephosphotransferase (1-16:1, 2-16:1), ER membrane, EC 2.7.8.1, 2.7.8.2
   diglyceride (1-16:1, 2-16:1) + CDP-choline → H+ + CMP + phosphatidylcholine (1-16:1, 2-16:1)  (endoplasmic reticulum membrane)
   Genes: PAS_chr2-2_0357

13. cholinephosphotransferase (1-18:0, 2-16:1), ER membrane, EC 2.7.8.1, 2.7.8.2
   diglyceride (1-18:0, 2-16:1) + CDP-choline → H+ + CMP + phosphatidylcholine (1-18:0, 2-16:1)  (endoplasmic reticulum membrane)
   Genes: PAS_chr2-2_0357

14. cholinephosphotransferase (1-18:1, 2-16:1), ER membrane, EC 2.7.8.1, 2.7.8.2
   diglyceride (1-18:1, 2-16:1) + CDP-choline → H+ + CMP + phosphatidylcholine (1-18:1, 2-16:1)  (endoplasmic reticulum membrane)
   Genes: PAS_chr2-2_0357

15. cholinephosphotransferase (1-16:0, 2-18:1), ER membrane, EC 2.7.8.1, 2.7.8.2
   diglyceride (1-16:0, 2-18:1) + CDP-choline → H+ + CMP + phosphatidylcholine (1-16:0, 2-18:1)  (endoplasmic reticulum membrane)
   Genes: PAS_chr2-2_0357

16. cholinephosphotransferase (1-16:1, 2-18:1), ER membrane, EC 2.7.8.1, 2.7.8.2
   diglyceride (1-16:1, 2-18:1) + CDP-choline → H+ + CMP + phosphatidylcholine (1-16:1, 2-18:1)  (endoplasmic reticulum membrane)
   Genes: PAS_chr2-2_0357

17. cholinephosphotransferase (1-18:0, 2-18:1), ER membrane, EC 2.7.8.1, 2.7.8.2
   diglyceride (1-18:0, 2-18:1) + CDP-choline → H+ + CMP + phosphatidylcholine (1-18:0, 2-18:1)  (endoplasmic reticulum membrane)
   Genes: PAS_chr2-2_0357

18. cholinephosphotransferase (1-18:1, 2-18:1), ER membrane, EC 2.7.8.1, 2.7.8.2
   diglyceride (1-18:1, 2-18:1) + CDP-choline → H+ + CMP + phosphatidylcholine (1-18:1, 2-18:1)  (endoplasmic reticulum membrane)
   Genes: PAS_chr2-2_0357

Genes: PAS_chr2-2_0401, PAS_chr4_0408, PAS_chr2-2_0357